A KEGG organism pathway
Organism: Rhodococcus erythropolis CCM2595 (Prokaryotes > Bacteria > Actinomycetota > Rhodococcus)
Projected from a reference pathway through KEGG orthologs, so not all of it need apply to this organism.

## Reactions
- L-Glutamate => gamma-L-Glutamyl-L-cysteine. ATP + L-Glutamate + L-Cysteine <=> ADP + Orthophosphate + gamma-L-Glutamyl-L-cysteine (R00894, EC 6.3.2.2). Catalysed by glutamate---cysteine ligase: O5Y_20245; glutamate---cysteine ligase / carboxylate-amine ligase: O5Y_05355, O5Y_07090, O5Y_27465.
- 5-Oxoproline => L-Glutamate. ATP + 5-Oxoproline + 2 H2O <=> ADP + Orthophosphate + L-Glutamate (R00251, EC 3.5.2.9). Catalysed by 5-oxoprolinase (ATP-hydrolysing) subunit A: O5Y_03395.
- Glutathione => Glutathione disulfide. Hydrogen peroxide + 2 Glutathione <=> Glutathione disulfide + 2 H2O (R00274, EC 1.11.1.9). Catalysed by glutathione peroxidase: O5Y_04710.
- Cys-Gly => Glycine + L-Cysteine. Cys-Gly + H2O <=> L-Cysteine + Glycine (R00899, EC 3.4.11.1, 3.4.11.2). Catalysed by leucyl aminopeptidase: O5Y_16580; aminopeptidase N: O5Y_14890, O5Y_17665.
- R-S-Cysteinylglycine => S-Substituted L-cysteine + Glycine. R-S-Cysteinylglycine + H2O <=> S-Substituted L-cysteine + Glycine (R04951, EC 3.4.11.1, 3.4.11.2). Catalysed by leucyl aminopeptidase: O5Y_16580; aminopeptidase N: O5Y_14890, O5Y_17665.
- NADP+ => NADPH. Isocitrate + NADP+ <=> 2-Oxoglutarate + CO2 + NADPH + H+ (R00267, EC 1.1.1.42). Catalysed by isocitrate dehydrogenase: O5Y_09630.
- NADP+ => NADPH. 6-Phospho-D-gluconate + NADP+ <=> D-Ribulose 5-phosphate + CO2 + NADPH + H+ (R01528, EC 1.1.1.44). Catalysed by 6-phosphogluconate dehydrogenase: O5Y_00015, O5Y_14225.
- NADP+ => NADPH. beta-D-Glucose 6-phosphate + NADP+ <=> D-Glucono-1,5-lactone 6-phosphate + NADPH + H+ (R02736, EC 1.1.1.363, 1.1.1.49). Catalysed by glucose-6-phosphate 1-dehydrogenase: O5Y_13935.
- Putrescine => Spermidine. S-Adenosylmethioninamine + Putrescine <=> 5'-Methylthioadenosine + Spermidine (R01920, EC 2.5.1.16). Catalysed by spermidine synthase: O5Y_24700.
- Cadaverine => Aminopropylcadaverine. S-Adenosylmethioninamine + Cadaverine <=> 5'-Methylthioadenosine + Aminopropylcadaverine (R08359, EC 2.5.1.16). Catalysed by spermidine synthase: O5Y_24700.

The pathway described above: Glutathione metabolism - Rhodococcus erythropolis CCM2595
KEGG pathway rey00480
Class: Metabolism > Metabolism of other amino acids
